cell wall > precursor synthesis > MUR4
Chlamydomonas reinhardtii, MapMan bin assignment (MapMan 3, JGI v5.5)

Identifier: 10.1.9
Parent bin: cell wall > precursor synthesis

Genes assigned to this bin (1):
- CHLRE_09g401022v5 (uncharacterized protein)
